Oxidative phosphorylation in Colwellia chukchiensis

Class: Energy metabolism. Proteins placed by automatic annotation (unreviewed entries).

Member: cytochrome-c oxidase (EC 7.1.1.9). Genes: SAMN05216262_110111 (A0A1H7Q1H5), SAMN05216262_13411 (A0A1H7U6M7)
  4 Fe(II)-[cytochrome c] + O2 + 8 H(+)(in) = 4 Fe(III)-[cytochrome c] + 2 H2O + 4 H(+)(out) [RHEA:11436]
Other members. Genes: SAMN05216262_1348 (A0A1H7U6J3)
